Propanoate metabolism - Photobacterium ganghwense
KEGG pathway pgh00640
Organism: Photobacterium ganghwense (Prokaryotes > Bacteria > other Gammaproteobacteria > Photobacterium)
Projected from a reference pathway through KEGG orthologs, so not all of it need apply to this organism.
Only part of this genome's gene assignments is listed here.
Class: Metabolism > Carbohydrate metabolism

[Methylcitrate cycle (module M00982, complete in this genome)]
(1) Oxaloacetate + Propanoyl-CoA <=> 2-Methylcitrate. 2-Methylcitrate + CoA <=> Propanoyl-CoA + Oxaloacetate + H2O (R00931, EC 2.3.3.5). Catalysed by 2-methylcitrate synthase: prpC (FH974_06115), prpC (FH974_18245).
(2) 2-Methylcitrate => 2-Methyl-trans-aconitate. 2-Methylcitrate <=> 2-Methyl-trans-aconitate + H2O (R11263, EC 4.2.1.117). Catalysed by 2-methylcitrate dehydratase (2-methyl-trans-aconitate forming): acnD (FH974_18250).
(3) 2-Methyl-trans-aconitate <=> (Z)-But-2-ene-1,2,3-tricarboxylate (R11264, EC 5.3.3.-). Catalysed by 2-methylaconitate isomerase: prpF (FH974_18255).
(4) (Z)-But-2-ene-1,2,3-tricarboxylate <=> (2S,3R)-3-Hydroxybutane-1,2,3-tricarboxylate. (2S,3R)-3-Hydroxybutane-1,2,3-tricarboxylate <=> (Z)-But-2-ene-1,2,3-tricarboxylate + H2O (R04425, EC 4.2.1.99). Catalysed by aconitate hydratase 2 / 2-methylisocitrate dehydratase: acnB (FH974_01965); aconitate hydratase A / 2-methylisocitrate dehydratase: acnA (FH974_19995), acnA (FH974_25935).
(5) (2S,3R)-3-Hydroxybutane-1,2,3-tricarboxylate <=> Succinate. (2S,3R)-3-Hydroxybutane-1,2,3-tricarboxylate <=> Pyruvate + Succinate (R00409, EC 4.1.3.30). Catalysed by isocitrate/methylisocitrate lyase: aceA (FH974_12455); methylisocitrate lyase: prpB (FH974_18240).
(6) Succinate => Fumarate. Quinone + Succinate <=> Hydroquinone + Fumarate (R02164, EC 1.3.5.1). Catalysed by succinate dehydrogenase flavoprotein subunit: sdhA (FH974_04715); succinate dehydrogenase iron-sulfur subunit: FH974_04720; succinate dehydrogenase cytochrome b subunit: sdhC (FH974_04705); succinate dehydrogenase membrane anchor subunit: sdhD (FH974_04710); succinate dehydrogenase flavoprotein subunit: frdA (FH974_14685); succinate dehydrogenase iron-sulfur subunit: FH974_14690; succinate dehydrogenase subunit C: frdC (FH974_14695); succinate dehydrogenase subunit D: frdD (FH974_14700).
(7) Fumarate => (S)-Malate. (S)-Malate <=> Fumarate + H2O (R01082, EC 4.2.1.2). Catalysed by fumarate hydratase, class I: FH974_10260; fumarate hydratase, class II: FH974_14805, FH974_22480.
(8) (S)-Malate => Oxaloacetate. (S)-Malate + NAD+ <=> Oxaloacetate + NADH + H+ (R00342, EC 1.1.1.37). Catalysed by malate dehydrogenase: mdh (FH974_14030).

[Further reactions]
- Propenoyl-CoA <=> 3-Hydroxypropionyl-CoA. 3-Hydroxypropionyl-CoA <=> Propenoyl-CoA + H2O (R03045, EC 4.2.1.17). Catalysed by enoyl-CoA hydratase: FH974_25175; 3-hydroxyacyl-CoA dehydrogenase / enoyl-CoA hydratase / 3-hydroxybutyryl-CoA epimerase: fadJ (FH974_04215); 3-hydroxyacyl-CoA dehydrogenase / enoyl-CoA hydratase / 3-hydroxybutyryl-CoA epimerase / enoyl-CoA isomerase: fadB (FH974_00085).
- 3-Oxopropanoate => Acetyl-CoA. 3-Oxopropanoate + CoA + NAD+ <=> Acetyl-CoA + CO2 + NADH + H+ (R00705, EC 1.2.1.18, 1.2.1.27). Catalysed by malonate-semialdehyde dehydrogenase (acetylating) / methylmalonate-semialdehyde dehydrogenase: FH974_17570, FH974_18110, FH974_21045.
- 3-Oxopropanoate => Acetyl-CoA. 3-Oxopropanoate + CoA + NADP+ <=> Acetyl-CoA + CO2 + NADPH + H+ (R00706, EC 1.2.1.18). Catalysed by malonate-semialdehyde dehydrogenase (acetylating) / methylmalonate-semialdehyde dehydrogenase: FH974_17570, FH974_18110, FH974_21045.
- Propanoyl-CoA <=> Propionyladenylate. Propionyladenylate + CoA <=> AMP + Propanoyl-CoA (R00926, EC 6.2.1.1, 6.2.1.17). Catalysed by acetyl-CoA synthetase: acs (FH974_14830), acsA (FH974_23245); propionyl-CoA synthetase: FH974_18260.
- Propionyladenylate <=> Propanoate. ATP + Propanoate <=> Diphosphate + Propionyladenylate (R01354, EC 6.2.1.1, 6.2.1.17). Catalysed by acetyl-CoA synthetase: acs, acsA; propionyl-CoA synthetase: FH974_18260.
- Propanoyl phosphate <=> Propanoyl-CoA. Propanoyl-CoA + Orthophosphate <=> Propanoyl phosphate + CoA (R00921, EC 2.3.1.8). Catalysed by phosphate acetyltransferase: pta (FH974_06855); phosphate acetyltransferase: pta (FH974_03930); putative phosphotransacetylase: FH974_04450.
- 2-Oxobutanoate <=> Propanoyl-CoA. 2-Oxobutanoate + CoA <=> Propanoyl-CoA + Formate (R06987, EC 2.3.1.54). Catalysed by formate C-acetyltransferase: pflB (FH974_04030).
- Thiamin diphosphate + 2-Oxobutanoate => 2-(alpha-Hydroxypropyl)thiamine diphosphate. 2-Oxobutanoate + Thiamin diphosphate <=> 2-(alpha-Hydroxypropyl)thiamine diphosphate + CO2 (R10996, EC 1.2.4.4). Catalysed by 2-oxoisovalerate dehydrogenase E1 component subunit alpha: pdhA (FH974_20975); 2-oxoisovalerate dehydrogenase E1 component subunit beta: FH974_20980.
- 2-(alpha-Hydroxypropyl)thiamine diphosphate + Enzyme N6-(lipoyl)lysine <=> Enzyme N6-(S-propyldihydrolipoyl)lysine + Thiamin diphosphate (R10997, EC 1.2.4.4). Catalysed by 2-oxoisovalerate dehydrogenase E1 component subunit alpha: pdhA; 2-oxoisovalerate dehydrogenase E1 component subunit beta: FH974_20980.
- Enzyme N6-(S-propyldihydrolipoyl)lysine => Enzyme N6-(dihydrolipoyl)lysine + Propanoyl-CoA. Propanoyl-CoA + Enzyme N6-(dihydrolipoyl)lysine <=> CoA + Enzyme N6-(S-propyldihydrolipoyl)lysine (R10998, EC 2.3.1.168). Catalysed by 2-oxoisovalerate dehydrogenase E2 component (dihydrolipoyl transacylase): FH974_20985.
- Enzyme N6-(dihydrolipoyl)lysine => Enzyme N6-(lipoyl)lysine. Enzyme N6-(dihydrolipoyl)lysine + NAD+ <=> Enzyme N6-(lipoyl)lysine + NADH + H+ (R07618, EC 1.8.1.4). Catalysed by dihydrolipoyl dehydrogenase: FH974_01040, lpdA (FH974_01955).
- Propanoate <=> Propanoyl-CoA. Acetyl-CoA + Propanoate <=> Acetate + Propanoyl-CoA (R00928, EC 2.8.3.1). Catalysed by propionate CoA-transferase: FH974_24545.
- Propanoate <=> Propanoyl phosphate. ATP + Propanoate <=> ADP + Propanoyl phosphate (R01353, EC 2.7.2.1). Catalysed by acetate kinase: FH974_03935, FH974_24865.
- 3-Oxopropanoate <=> beta-Alanine. L-Alanine + 3-Oxopropanoate <=> Pyruvate + beta-Alanine (R00907, EC 2.6.1.18). Catalysed by beta-alanine--pyruvate transaminase: FH974_17575, FH974_24115.
- beta-Alanine <=> 3-Oxopropanoate. beta-Alanine + 2-Oxoglutarate <=> 3-Oxopropanoate + L-Glutamate (R00908, EC 2.6.1.19). Catalysed by 4-aminobutyrate aminotransferase / (S)-3-amino-2-methylpropionate transaminase / 5-aminovalerate transaminase: gabT (FH974_08470).
- Acetyl-CoA => Malonyl-CoA. ATP + Acetyl-CoA + HCO3- <=> ADP + Orthophosphate + Malonyl-CoA (R00742, EC 6.4.1.2). Catalysed by acetyl-CoA carboxylase, biotin carboxylase subunit: accC (FH974_14845); acetyl-CoA carboxylase carboxyl transferase subunit alpha: accA (FH974_03150); acetyl-CoA carboxylase carboxyl transferase subunit beta: FH974_11220; acetyl-CoA carboxylase biotin carboxyl carrier protein: FH974_14840.
- (S)-Methylmalonate semialdehyde => Propanoyl-CoA. (S)-Methylmalonate semialdehyde + CoA + NAD+ <=> Propanoyl-CoA + CO2 + NADH + H+ (R00935, EC 1.2.1.27). Catalysed by malonate-semialdehyde dehydrogenase (acetylating) / methylmalonate-semialdehyde dehydrogenase: FH974_17570, FH974_18110, FH974_21045.
- Succinate <=> Succinyl-CoA. ATP + Succinate + CoA <=> ADP + Orthophosphate + Succinyl-CoA (R00405, EC 6.2.1.5). Catalysed by succinyl-CoA synthetase alpha subunit: sucD (FH974_04740); succinyl-CoA synthetase beta subunit: sucC (FH974_04735).
- Glycerone phosphate => Methylglyoxal. Glycerone phosphate <=> Methylglyoxal + Orthophosphate (R01016, EC 4.2.3.3). Catalysed by methylglyoxal synthase: FH974_06040.
- (S)-Lactate <=> Lactoyl-CoA. Lactoyl-CoA + Propanoate <=> (S)-Lactate + Propanoyl-CoA (R01449, EC 2.8.3.1). Catalysed by propionate CoA-transferase: FH974_24545.

[Modules complete in this genome]
- Methylcitrate cycle (M00982)
